Organism: Gulbenkiania mobilis. Proteins placed by automatic annotation (unreviewed entries).

Sub-pathway: (S)-tetrahydrodipicolinate from L-aspartate
Step 1 of 4: aspartate kinase (EC 2.7.2.4). Genes: Ga0061063_2274 (A0A0K6H2T3)
  L-aspartate + ATP = 4-phospho-L-aspartate + ADP [RHEA:23776]
Step 2 of 4: aspartate-semialdehyde dehydrogenase (EC 1.2.1.11). Genes: asd (Ga0061063_1327, A0A0K6GVE5)
  L-aspartate 4-semialdehyde + phosphate + NADP(+) = 4-phospho-L-aspartate + NADPH + H(+) [RHEA:24284]
Step 3 of 4: 4-hydroxy-tetrahydrodipicolinate synthase (EC 4.3.3.7). Genes: dapA (Ga0061063_0382, A0A0K6GS44)
  L-aspartate 4-semialdehyde + pyruvate = (2S,4S)-4-hydroxy-2,3,4,5-tetrahydrodipicolinate + H2O + H(+) [RHEA:34171]
Step 4 of 4: 4-hydroxy-tetrahydrodipicolinate reductase (EC 1.17.1.8). Genes: dapB (Ga0061063_1204, A0A0K6GUW5)
  (S)-2,3,4,5-tetrahydrodipicolinate + NAD(+) + H2O = (2S,4S)-4-hydroxy-2,3,4,5-tetrahydrodipicolinate + NADH + H(+) [RHEA:35323]
  (S)-2,3,4,5-tetrahydrodipicolinate + NADP(+) + H2O = (2S,4S)-4-hydroxy-2,3,4,5-tetrahydrodipicolinate + NADPH + H(+) [RHEA:35331]

Sub-pathway: LL-2,6-diaminopimelate from (S)-tetrahydrodipicolinate (succinylase route)
Step 1 of 3: 2,3,4,5-tetrahydropyridine-2,6-dicarboxylate N-succinyltransferase (EC 2.3.1.117). Genes: dapD (Ga0061063_0079, A0A0K6H848)
  (S)-2,3,4,5-tetrahydrodipicolinate + succinyl-CoA + H2O = (S)-2-succinylamino-6-oxoheptanedioate + CoA [RHEA:17325]
Step 3 of 3: succinyl-diaminopimelate desuccinylase (EC 3.5.1.18). Genes: dapE (Ga0061063_1099, A0A0K6GUL6)
  N-succinyl-(2S,6S)-2,6-diaminopimelate + H2O = (2S,6S)-2,6-diaminopimelate + succinate [RHEA:22608]

Sub-pathway: DL-2,6-diaminopimelate from LL-2,6-diaminopimelate
Step 1 of 1: diaminopimelate epimerase (EC 5.1.1.7). Genes: dapF (Ga0061063_2192, A0A0K6H1T8)
  (2S,6S)-2,6-diaminopimelate = meso-2,6-diaminopimelate [RHEA:15393]

Sub-pathway: L-lysine from DL-2,6-diaminopimelate
Step 1 of 1: diaminopimelate decarboxylase (EC 4.1.1.20). Genes: lysA (Ga0061063_1565, A0A0K6GWJ9)
  meso-2,6-diaminopimelate + H(+) = L-lysine + CO2 [RHEA:15101]

Pathway: L-lysine biosynthesis via DAP pathway (amino-acid biosynthesis) in Gulbenkiania mobilis.
